# Terpenoid backbone biosynthesis - Laceyella sacchari
KEGG pathway lfb00900
Organism: Laceyella sacchari (Prokaryotes > Bacteria > Bacilli > Laceyella)
The steps and any description are KEGG's general ones. This genome's genes are matched to them by orthology.
Class: Metabolism > Metabolism of terpenoids and polyketides

## C5 isoprenoid biosynthesis, non-mevalonate pathway (module M00096, complete in this genome)
1. D-Glyceraldehyde 3-phosphate + Pyruvate <=> 1-Deoxy-D-xylulose 5-phosphate. Pyruvate + D-Glyceraldehyde 3-phosphate <=> 1-Deoxy-D-xylulose 5-phosphate + CO2 (R05636, EC 2.2.1.7). Catalysed by 1-deoxy-D-xylulose-5-phosphate synthase: C1X05_06640.
2. 1-Deoxy-D-xylulose 5-phosphate => 2-C-Methyl-D-erythritol 4-phosphate. 2-C-Methyl-D-erythritol 4-phosphate + NADP+ <=> 1-Deoxy-D-xylulose 5-phosphate + NADPH + H+ (R05688, EC 1.1.1.267). Catalysed by 1-deoxy-D-xylulose-5-phosphate reductoisomerase: C1X05_10270.
3. 2-C-Methyl-D-erythritol 4-phosphate => 4-(Cytidine 5'-diphospho)-2-C-methyl-D-erythritol. 2-C-Methyl-D-erythritol 4-phosphate + CTP <=> 4-(Cytidine 5'-diphospho)-2-C-methyl-D-erythritol + Diphosphate (R05633, EC 2.7.7.60). Catalysed by 2-C-methyl-D-erythritol 4-phosphate cytidylyltransferase: ispD (C1X05_01190).
4. 4-(Cytidine 5'-diphospho)-2-C-methyl-D-erythritol => 2-Phospho-4-(cytidine 5'-diphospho)-2-C-methyl-D-erythritol. 4-(Cytidine 5'-diphospho)-2-C-methyl-D-erythritol + ATP <=> 2-Phospho-4-(cytidine 5'-diphospho)-2-C-methyl-D-erythritol + ADP (R05634, EC 2.7.1.148). Catalysed by 4-diphosphocytidyl-2-C-methyl-D-erythritol kinase: C1X05_00780.
5. 2-Phospho-4-(cytidine 5'-diphospho)-2-C-methyl-D-erythritol => 2-C-Methyl-D-erythritol 2,4-cyclodiphosphate. 2-Phospho-4-(cytidine 5'-diphospho)-2-C-methyl-D-erythritol <=> 2-C-Methyl-D-erythritol 2,4-cyclodiphosphate + CMP (R05637, EC 4.6.1.12). Catalysed by 2-C-methyl-D-erythritol 2,4-cyclodiphosphate synthase: C1X05_01195.
6. 2-C-Methyl-D-erythritol 2,4-cyclodiphosphate => 1-Hydroxy-2-methyl-2-butenyl 4-diphosphate. 2-C-Methyl-D-erythritol 2,4-cyclodiphosphate + 2 Reduced ferredoxin <=> 1-Hydroxy-2-methyl-2-butenyl 4-diphosphate + H2O + 2 Oxidized ferredoxin (R08689, EC 1.17.7.1). Catalysed by (E)-4-hydroxy-3-methylbut-2-enyl-diphosphate synthase: C1X05_11650. Alternatively: 1-Hydroxy-2-methyl-2-butenyl 4-diphosphate + H2O + Oxidized flavodoxin <=> 2-C-Methyl-D-erythritol 2,4-cyclodiphosphate + Reduced flavodoxin (R10859, EC 1.17.7.3). Catalysed by (E)-4-hydroxy-3-methylbut-2-enyl-diphosphate synthase: C1X05_11650.
7. 1-Hydroxy-2-methyl-2-butenyl 4-diphosphate => Isopentenyl diphosphate. 1-Hydroxy-2-methyl-2-butenyl 4-diphosphate + 2 Reduced ferredoxin + 2 H+ <=> Isopentenyl diphosphate + 2 Oxidized ferredoxin + H2O (R05884, EC 1.17.7.4). Catalysed by 4-hydroxy-3-methylbut-2-en-1-yl diphosphate reductase: C1X05_14335.
8. Isopentenyl diphosphate <=> Dimethylallyl diphosphate (R01123, EC 5.3.3.2). Catalysed by isopentenyl-diphosphate Delta-isomerase: C1X05_05735.

## C10-C20 isoprenoid biosynthesis, bacteria (module M00364, complete in this genome)
1. Dimethylallyl diphosphate + Isopentenyl diphosphate => Geranyl diphosphate. Dimethylallyl diphosphate + Isopentenyl diphosphate <=> Diphosphate + Geranyl diphosphate (R01658, EC 2.5.1.1). Catalysed by geranylgeranyl diphosphate synthase, type II: C1X05_06630.
2. Geranyl diphosphate + Isopentenyl diphosphate => trans,trans-Farnesyl diphosphate. Geranyl diphosphate + Isopentenyl diphosphate <=> Diphosphate + trans,trans-Farnesyl diphosphate (R02003, EC 2.5.1.10). Catalysed by geranylgeranyl diphosphate synthase, type II: C1X05_06630.
3. trans,trans-Farnesyl diphosphate + Isopentenyl diphosphate => Geranylgeranyl diphosphate. trans,trans-Farnesyl diphosphate + Isopentenyl diphosphate <=> Diphosphate + Geranylgeranyl diphosphate (R02061, EC 2.5.1.29). Catalysed by geranylgeranyl diphosphate synthase, type II: C1X05_06630.

## Further reactions
* Acetyl-CoA <=> Acetoacetyl-CoA. 2 Acetyl-CoA <=> CoA + Acetoacetyl-CoA (R00238, EC 2.3.1.9). Catalysed by acetyl-CoA C-acetyltransferase: C1X05_16370.
* trans-Anhydromevalonate 5-phosphate => Isopentenyl phosphate. trans-Anhydromevalonate 5-phosphate <=> Isopentenyl phosphate + CO2 (R12895, EC 4.1.1.126). Catalysed by flavin prenyltransferase: C1X05_07485.
* 1-Hydroxy-2-methyl-2-butenyl 4-diphosphate => Dimethylallyl diphosphate. Dimethylallyl diphosphate + 2 Oxidized ferredoxin + H2O <=> 1-Hydroxy-2-methyl-2-butenyl 4-diphosphate + 2 Reduced ferredoxin + 2 H+ (R08210, EC 1.17.7.4). Catalysed by 4-hydroxy-3-methylbut-2-en-1-yl diphosphate reductase: C1X05_14335.
* trans,trans-Farnesyl diphosphate => di-trans,poly-cis-Undecaprenyl diphosphate. trans,trans-Farnesyl diphosphate + 8 Isopentenyl diphosphate <=> di-trans,poly-cis-Undecaprenyl diphosphate + 8 Diphosphate (R06447, EC 2.5.1.31). Catalysed by undecaprenyl diphosphate synthase: C1X05_10280.
* trans,trans-Farnesyl diphosphate => all-trans-Heptaprenyl diphosphate. trans,trans-Farnesyl diphosphate + 4 Isopentenyl diphosphate <=> all-trans-Heptaprenyl diphosphate + 4 Diphosphate (R09247, EC 2.5.1.30). Catalysed by heptaprenyl diphosphate synthase component 1: C1X05_07470; heptaprenyl diphosphate synthase component 2: C1X05_07495.

## Modules complete in this genome
* C10-C20 isoprenoid biosynthesis, bacteria (M00364)
* C5 isoprenoid biosynthesis, non-mevalonate pathway (M00096)
